One subsystem of EMBL GEMs Flavobacterium urocaniciphilum DSM 27078, a genome-scale metabolic model of Flavobacterium urocaniciphilum DSM 27078: 36 reactions and 27 genes.
The model file names no subsystems; reactions are grouped by the subsystem or pathway that their identifiers have in BiGG, VMH, KEGG or MetaCyc, so a group may be only a fragment of its pathway.

1. S-Propane-1,2-diol facilitated transport
   (S)-Propane-1,2-diol [extracellular space] ⇌ (S)-Propane-1,2-diol [cytosol]

2. Arabinose-5-phosphate isomerase, EC 5.3.1.13
   D-Ribulose 5-phosphate ⇌ D-Arabinose 5-phosphate  (cytosol)
   Genes: WP_091466890.1

3. N-acetylmuramate 6-phosphate hydrolase, EC 4.2.1.126
   N-acetylmuramate 6-phosphate + H2O → N-Acetyl-D-glucosamine 6-phosphate + D-Lactate  (cytosol)
   Genes: WP_091468541.1

4. N-acetylglucosamine-6-phosphate deacetylase, EC 3.5.1.25
   N-Acetyl-D-glucosamine 6-phosphate + H2O → Acetate + D-Glucosamine 6-phosphate  (cytosol)
   Genes: WP_091464415.1

5. N-acetylmannosamine 6-phosphate epimerase, EC 5.1.3.9
   N-Acetyl-D-mannosamine 6-phosphate ⇌ N-Acetyl-D-glucosamine 6-phosphate  (cytosol)

6. N-Acetylneuraminate lyase, EC 4.1.3.3
   N-Acetylneuraminate → N-Acetyl-D-mannosamine + Pyruvate  (cytosol)

7. N-acetyl-D-mannosamine kinase, EC 2.7.1.60
   N-Acetyl-D-mannosamine + ATP → N-Acetyl-D-mannosamine 6-phosphate + ADP + H+  (cytosol)

8. Methylisocitrate lyase, EC 4.1.3.30
   Methylisocitrate ⇌ Pyruvate + Succinate  (cytosol)

9. Propanoyl-CoA: succinate CoA-transferase, EC 2.8.3.1
   Propanoyl-CoA + Succinate → Propionate (n-C3:0) + Succinyl-CoA  (cytosol)

10. Acetate-CoA ligase (ADP-forming), EC 6.2.1.13
   ATP + Coenzyme A + Propionate (n-C3:0) → ADP + Phosphate + Propanoyl-CoA  (cytosol)
   Genes: WP_091465126.1

11. 2-methylcitrate synthase, EC 2.3.3.5
   H2O + Oxaloacetate + Propanoyl-CoA → 2-Methylcitrate + Coenzyme A + H+  (cytosol)

12. 2-methylcitrate dehydratase, EC 4.2.1.79
   2-Methylcitrate → Cis-2-Methylaconitate + H2O  (cytosol)

13. 2-methylisocitrate dehydratase, EC 4.2.1.99
   Cis-2-Methylaconitate + H2O ⇌ Methylisocitrate  (cytosol)
   Genes: WP_091466881.1

14. Pyruvate synthase
   2-Oxobutanoate + Coenzyme A + Ferredoxin (oxidized form 4:2) ⇌ CO2 + H+ + Propanoyl-CoA + Ferredoxin (reduced form 4:2)  (cytosol)

15. Methylmalonyl-CoA mutase
   Succinyl-CoA → (S)-Methylmalonyl-CoA  (cytosol)
   Genes: WP_091468942.1

16. Methylmalonyl-CoA decarboxylase, EC 4.1.1.9
   H+ + (S)-Methylmalonyl-CoA → CO2 + Propanoyl-CoA  (cytosol)

17. Methylmalonyl-CoA epimerase, EC 5.1.99.1
   (R)-Methylmalonyl-CoA ⇌ (S)-Methylmalonyl-CoA  (cytosol)
   Genes: WP_091465658.1

18. Methylmalonyl-CoA mutase, EC 5.4.99.2
   Succinyl-CoA → (R)-Methylmalonyl-CoA  (cytosol)
   Genes: WP_091466522.1 or WP_091468942.1

19. L-fucose isomerase, EC 5.3.1.3
   D Arabinose ⇌ D-Ribulose  (cytosol)
   Genes: WP_091466855.1

20. D(-)-tartrate dehydratase, EC 4.2.1.81
   D-tartrate → H2O + Oxaloacetate  (cytosol)
   Genes: WP_091467077.1

21. Glycerol-3-phosphate dehydrogenase (NADP), EC 1.1.1.94
   Glycerol 3-phosphate + Nicotinamide adenine dinucleotide phosphate ⇌ Dihydroxyacetone phosphate + H+ + Nicotinamide adenine dinucleotide phosphate - reduced  (cytosol)
   Genes: WP_091469044.1

22. Tagatose-bisphosphate aldolase, EC 4.1.2.40
   D-Tagatose 1,6-biphosphate ⇌ Dihydroxyacetone phosphate + Glyceraldehyde 3-phosphate  (cytosol)

23. Galactitol-1-phosphate dehydrogenase, EC 1.1.1.251, 1.1.1.
   Galactitol 1-phosphate + Nicotinamide adenine dinucleotide ⇌ H+ + Nicotinamide adenine dinucleotide - reduced + D-Tagatose 6-phosphate  (cytosol)

24. Phosphofructokinase, EC 2.7.1.56
   ATP + D-Tagatose 6-phosphate → ADP + H+ + D-Tagatose 1,6-biphosphate  (cytosol)
   Genes: WP_091464694.1

25. Hexokinase (D-mannose:ATP), EC 2.7.1.7
   ATP + D-Mannose → ADP + H+ + D-Mannose 6-phosphate  (cytosol)

26. Mannose-6-phosphate isomerase, EC 5.3.1.8
   D-Mannose 6-phosphate ⇌ D-Fructose 6-phosphate  (cytosol)
   Genes: WP_091463438.1 or WP_091470186.1

27. Phosphomannomutase, EC 5.4.2.8
   D-Mannose 1-phosphate ⇌ D-Mannose 6-phosphate  (cytosol)
   Genes: WP_091464723.1 or WP_091468638.1

28. Hydroxypyruvate isomerase, EC 5.3.1.22
   Hydroxypyruvate ⇌ 2-Hydroxy-3-oxopropanoate  (cytosol)

29. Hydroxypyruvate reductase (NADH), EC 1.1.1.81
   H+ + Hydroxypyruvate + Nicotinamide adenine dinucleotide - reduced → (R)-Glycerate + Nicotinamide adenine dinucleotide  (cytosol)
   Genes: WP_091468589.1

30. Ketoinositol reductase
   Myo-Inositol + Nicotinamide adenine dinucleotide phosphate ⇌ H+ + Nicotinamide adenine dinucleotide phosphate - reduced + 2-Inosose  (cytosol)
   Genes: WP_091463489.1

31. Phosphoglycolate phosphatase, EC 3.1.3.18
   2-Phosphoglycolate + H2O → Glycolate + Phosphate  (cytosol)
   Genes: WP_091463625.1

32. Phosphoglucomutase, EC 5.4.2.5
   D-Glucose 1-phosphate ⇌ D-Glucose 6-phosphate  (cytosol)
   Genes: WP_091465289.1 or WP_091466155.1

33. Phosphopentomutase 2 (deoxyribose), EC 5.4.2.7
   2-Deoxy-D-ribose 1-phosphate ⇌ 2-Deoxy-D-ribose 5-phosphate  (cytosol)

34. Deoxyribose-phosphate aldolase, EC 4.1.2.4
   2-Deoxy-D-ribose 5-phosphate → Acetaldehyde + Glyceraldehyde 3-phosphate  (cytosol)
   Genes: WP_091469443.1

35. Aldehyde dehydrogenase (acetaldehyde, NAD), EC 1.2.1.5
   Acetaldehyde + H2O + Nicotinamide adenine dinucleotide → Acetate + 2 H+ + Nicotinamide adenine dinucleotide - reduced  (cytosol)
   Genes: WP_091470050.1

36. UDPglucose 4-epimerase, EC 5.1.3.2
   UDPglucose ⇌ UDPgalactose  (cytosol)
   Genes: WP_091463497.1 or WP_091464323.1 or WP_091466056.1 or WP_091469928.1

Genes: WP_091466890.1, WP_091465126.1, WP_091468541.1, WP_091464415.1, WP_091470050.1, WP_091466855.1, WP_091469443.1, WP_091467077.1, WP_091469044.1, WP_091468589.1, WP_091463489.1, WP_091463438.1, WP_091470186.1, WP_091466881.1, WP_091465658.1, WP_091468942.1, WP_091466522.1, WP_091464694.1, WP_091463625.1, WP_091465289.1, WP_091466155.1, WP_091464723.1, WP_091468638.1, WP_091463497.1, WP_091464323.1, WP_091466056.1, WP_091469928.1

Subsystem: Alternate Carbon Metabolism